Organism: Peribacillus muralis. Proteins placed by automatic annotation (unreviewed entries).

Member: preQ1 synthase (EC 1.7.1.13). Genes: queF (ABE28_002340, A0A1B3XIY3)
  7-aminomethyl-7-carbaguanine + 2 NADP(+) = 7-cyano-7-carbaguanine + 2 NADPH + 3 H(+) [RHEA:13409]
Member: tRNA-guanosine(34) preQ1 transglycosylase (EC 2.4.2.29). Genes: tgt (ABE28_016205, A0A1B3XRP6)
  7-aminomethyl-7-carbaguanine + guanosine(34) in tRNA = 7-aminomethyl-7-carbaguanosine(34) in tRNA + guanine [RHEA:24104]
Member: S-adenosylmethionine:tRNA ribosyltransferase-isomerase (EC 2.4.99.17). Genes: queA (ABE28_016210, A0A1B3XRP7)
  7-aminomethyl-7-carbaguanosine(34) in tRNA + S-adenosyl-L-methionine = epoxyqueuosine(34) in tRNA + adenine + L-methionine + 2 H(+) [RHEA:32155]

Pathway: tRNA-queuosine biosynthesis (trna modification) in Peribacillus muralis.
